A KEGG organism pathway
Organism: Equus caballus (horse) (Eukaryotes > Animals > Mammals > Perissodactyla)
Derived from the reference map by orthology, which does not show that the pathway is active here.

Interactions and regulation (reference wiring, genes placed by orthology):
- NECTIN1 group (NECTIN1, NECTIN2, NECTIN3, NECTIN4) binds NECTIN1 group.
- NECTIN1 group activates PARD3.
- NECTIN1 group acts indirectly on SRC.
- SRC activates FARP2 by phosphorylation.
- SRC acts indirectly on RAC1/RAC2/RAC3.
- FARP2 activates CDC42.
- CDC42 activates WASL/111770701 [WASL], WAS and IQGAP1.
- CDC42 acts indirectly on RAC1/RAC2/RAC3.
- WASL/111770701 [WASL] activates ACTB/ACTG1.
- ACTB/ACTG1 binds ACTN1/ACTN4, VCL, TJP1 and CTNNA2/CTNNA3/CTNNA1.
- ACTN1/ACTN4 binds LMO7 and SSX2IP.
- LMO7 binds AFDN.
- AFDN binds NECTIN1 group.
- AFDN activates ACTB/ACTG1.
- SSX2IP binds AFDN.
- CTNNA2/CTNNA3/CTNNA1 binds ACTN1/ACTN4, VCL and CTNNB1.
- VCL binds SORBS1.
- SORBS1 binds AFDN.
- WAS activates ACTB/ACTG1.
- IQGAP1 activates ACTB/ACTG1.
- RAC1/RAC2/RAC3 activates IQGAP1 and the complex of WASF1/WASF3 + BAIAP2.
- The complex of WASF1/WASF3 + BAIAP2 activates ACTB/ACTG1.
- CTNND1 activates RAC1 group (RAC1, CDC42, RAC2, RAC3).
- RAC1 group inhibits IQGAP1.
- ACP1 activates CTNNB1 by dephosphorylation.
- PTPRM activates CTNNB1 and CTNND1 by dephosphorylation.
- CDH1 binds CDH1 and CTNNB1.
- CSNK2A2/CSNK2A1/CSNK2B activates CTNNB1 by phosphorylation.
- RHOA activates ACTB/ACTG1.
- PTPRB activates CTNNB1 by dephosphorylation.
- PTPRF activates CTNNB1 by dephosphorylation.
- PTPN1 activates CTNNB1 by dephosphorylation.
- PTPN6 activates CTNND1 by dephosphorylation.
- PTPRJ/111771846 [PTPRJ]/111775907 [PTPRJ] activates CTNND1 by dephosphorylation.
- CTNND1 inhibits RHOA.
- TCF7 group (TCF7, TCF7L1, TCF7L2, LEF1) binds CTNNB1.
- IGF1R inhibits CTNNB1 by phosphorylation.
- CTNNB1 activates CTNNB1.
- CDH1 dissociates from CDH1 and CTNNB1.
- IQGAP1 inhibits CTNNB1.
- SRC inhibits CTNNB1 by phosphorylation.
- YES1 inhibits CTNND1 by phosphorylation.
- YES1 activates FYN and FER by phosphorylation.
- FER inhibits CTNNB1 and CTNND1 by phosphorylation.
- FYN inhibits CTNNB1 and CTNND1 by phosphorylation.
- CTNNA2/CTNNA3/CTNNA1 dissociates from CTNNB1 and ACTB/ACTG1.
- CTNNA2/CTNNA3/CTNNA1 binds TJP1 and AFDN.
- ACTB/ACTG1 binds AFDN.
- CDH5 binds CDH5.
- CDH5 binds CTNNB1.
- CTNNB1 binds CCM2.
- CCM2 binds PDCD10 and SMURF1/SMURF2.
- SMURF1/SMURF2 inhibits RHOA by ubiquitination.
- RHOA activates ROCK1/ROCK2.
- ROCK1/ROCK2 activates MYL2 group (MYL2, MYL5, MYL7, MYL9, MYL10, MYL11, LOC100051370, LOC100062440, 111771616 [MYL12]) by phosphorylation.
- MET inhibits CTNND1 and CTNNB1 by phosphorylation.
- EGFR/ERBB2 inhibits CTNND1 and CTNNB1 by phosphorylation.
- EGFR/ERBB2 acts indirectly on MAPK1/MAPK3.
- MAPK1/MAPK3 acts indirectly on SNAI2.
- FGFR1 acts indirectly on SNAI1.
- TGFBR2/TGFBR1 acts indirectly on SNAI1 and the complex of SMAD4 + SMAD3.
- HEG1 binds KRIT1.
- KRIT1 binds CCM2 and RAP1A/RAP1B/100049912 [RAP1A].
- RAP1A/RAP1B/100049912 [RAP1A] binds the complex of RASIP1 + RADIL.
- ARHGAP29 binds RASIP1.
- ARHGAP29 inhibits RHOA.
- RASIP1 binds the complex of RASIP1 + RADIL.
- MAP3K7 activates NLK by phosphorylation.

Genes:
- SMAD3 (100033845): mothers against decapentaplegic homolog 3 isoform X1 [K23605]
- SMAD4 (100033846): mothers against decapentaplegic homolog 4 [K04501]
- TGFBR2 (100033860): TGF-beta receptor type-2 [K04388; EC 2.7.11.30]
- ACTB (100033878): actin, cytoplasmic 1 [K05692]
- ROCK1 (100034056): rho-associated protein kinase 1 [K04514; EC 2.7.11.39]
- TGFBR1 (100034117): TGF-beta receptor type-1 isoform X1 [K04674; EC 2.7.11.30]
- 100049912: Ras-related protein Rap-1A [K04353]
- SNAI2 (100050060): zinc finger protein SNAI2 [K05706]
- ACTG1 (100050139): actin, cytoplasmic 2 [K05692]
- BAIAP2 (100050207): brain-specific angiogenesis inhibitor 1-associated protein 2 isoform X1 [K05627]
- TJP1 (100050412): tight junction protein ZO-1 isoform X1 [K05701]
- WASF3 (100050895): wiskott-Aldrich syndrome protein family member 3 isoform X1 [K06083]
- KRIT1 (100050998): krev interaction trapped protein 1 isoform X1 [K17705]
- ARHGAP29 (100051002): rho GTPase-activating protein 29 isoform X1 [K20644]
- LOC100051370 (100051370): myosin regulatory light polypeptide 9 isoform X2 [K12757]
- MYL5 (100051591): LOW QUALITY PROTEIN: myosin light chain 5 [K12753]
- RAP1B (100052025): ras-related protein Rap-1b [K07836]
- PTPN1 (100052066): tyrosine-protein phosphatase non-receptor type 1 [K05696; EC 3.1.3.48]
- LMO7 (100052118): LIM domain only protein 7 isoform X9 [K06084]
- PTPN6 (100052882): tyrosine-protein phosphatase non-receptor type 6 isoform X2 [K05697; EC 3.1.3.48]
- ACTN1 (100053070): alpha-actinin-1 isoform X1 [K05699]
- PTPRF (100053205): receptor-type tyrosine-protein phosphatase F isoform X1 [K05695; EC 3.1.3.48]
- RHOA (100053343): transforming protein RhoA [K04513]
- CTNNA2 (100053393): catenin alpha-2 isoform X10 [K05691]
- RASIP1 (100054403): ras-interacting protein 1 isoform X1 [K26417]
- RAC2 (100054701): ras-related C3 botulinum toxin substrate 2 isoform X2 [K07860]
- RAC3 (100054738): ras-related C3 botulinum toxin substrate 3 isoform X1 [K07861]
- ERBB2 (100054739): receptor tyrosine-protein kinase erbB-2 isoform X1 [K05083; EC 2.7.10.1]
- AFDN (100054846): afadin isoform X1 [K05702]
- MYL9 (100055199): myosin regulatory light polypeptide 9 [K12755]
- CTNNB1 (100055241): catenin beta-1 [K02105]
- EP300 (100055626): histone acetyltransferase p300 isoform X2 [K04498; EC 2.3.1.48]
- IGF1R (100055698): insulin-like growth factor 1 receptor [K05087; EC 2.7.10.1]
- MET (100056013): hepatocyte growth factor receptor precursor [K05099; EC 2.7.10.1]
- PDCD10 (100057369): programmed cell death protein 10 [K18269]
- ACP1 (100057408): low molecular weight phosphotyrosine protein phosphatase isoform X1 [K14394; EC 3.1.3.2, 3.1.3.48]
- FGFR1 (100057614): fibroblast growth factor receptor 1 isoform X1 [K04362; EC 2.7.10.1]
- MAPK1 (100057701): mitogen-activated protein kinase 1 isoform X2 [K04371; EC 2.7.11.24]
- CDC42 (100058188): cell division control protein 42 homolog [K04393]
- CSNK2B (100058658): casein kinase II subunit beta isoform X2 [K03115]
- PTPRJ (100058689): receptor-type tyrosine-protein phosphatase eta isoform X1 [K05698; EC 3.1.3.48]
- NLK (100058876): serine/threonine-protein kinase NLK [K04468; EC 2.7.11.24]
- RAP1A (100058930): ras-related protein Rap-1A [K04353]
- TCF7L2 (100059146): transcription factor 7-like 2 isoform X1 [K04491]
- PTPRM (100059664): receptor-type tyrosine-protein phosphatase mu isoform X1 [K05693; EC 3.1.3.48]
- PARD3 (100060218): partitioning defective 3 homolog isoform X1 [K04237]
- MYL10 (100060444): myosin regulatory light chain 10 [K12756]
- RADIL (100060713): ras-associating and dilute domain-containing protein [K26418]
- YES1 (100061075): tyrosine-protein kinase Yes isoform X2 [K05705; EC 2.7.10.2]
- SORBS1 (100061292): sorbin and SH3 domain-containing protein 1 isoform X1 [K06086]
- RAC1 (100061732): ras-related C3 botulinum toxin substrate 1 isoform X1 [K04392]
- LOC100062440 (100062440): myosin regulatory light chain 12B [K12757]
- CTNNA3 (100062915): catenin alpha-3 isoform X4 [K05691]
- CSNK2A2 (100063080): casein kinase II subunit alpha' isoform X1 [K03097; EC 2.7.11.1]
- SMURF1 (100063241): E3 ubiquitin-protein ligase SMURF1 isoform X1 [K04678; EC 2.3.2.26]
- NECTIN1 (100063411): nectin-1 [K06081]
- PTPRB (100063580): receptor-type tyrosine-protein phosphatase beta isoform X1 [K05694; EC 3.1.3.48]
- SMURF2 (100064082): E3 ubiquitin-protein ligase SMURF2 isoform X1 [K04678; EC 2.3.2.26]
- VCL (100064165): vinculin isoform X1 [K05700]
- FER (100064643): tyrosine-protein kinase Fer isoform X1 [K08889; EC 2.7.10.2]
- SSX2IP (100064652): afadin- and alpha-actinin-binding protein isoform X1 [K06085]
- MYL7 (100065012): myosin regulatory light chain 2, atrial isoform isoform X1 [K12754]
- CDH5 (100065253): cadherin-5 [K06533]
- CCM2 (100065340): cerebral cavernous malformations 2 protein isoform X1 [K26416]
- NECTIN2 (100065463): nectin-2 isoform X2 [K06531]
- MYL11 (100065683): myosin regulatory light chain 2, skeletal muscle isoform [K12758]
- MAP3K7 (100065841): mitogen-activated protein kinase kinase kinase 7 isoform X2 [K04427; EC 2.7.11.25]
- MAPK3 (100066173): mitogen-activated protein kinase 3 [K04371; EC 2.7.11.24]
- INSR (100066248): insulin receptor isoform X1 [K04527; EC 2.7.10.1]
- NECTIN4 (100066309): nectin-4 isoform X4 [K06593]
- ACTN4 (100066343): alpha-actinin-4 isoform X1 [K05699]
- WASF1 (100066751): wiskott-Aldrich syndrome protein family member 1 isoform X1 [K05753]
- CDH1 (100066844): cadherin-1 [K05689]
- CTNND1 (100067065): catenin delta-1 isoform X2 [K05690]
- TCF7L1 (100067427): transcription factor 7-like 1 [K04490]
- FARP2 (100067721): FERM, ARHGEF and pleckstrin domain-containing protein 2 isoform X1 [K06082]
- EGFR (100067755): epidermal growth factor receptor isoform X1 [K04361; EC 2.7.10.1]
- CSNK2A1 (100067965): casein kinase II subunit alpha [K03097; EC 2.7.11.1]
- IQGAP1 (100068724): ras GTPase-activating-like protein IQGAP1 isoform X1 [K16848]
- CREBBP (100069613): CREB-binding protein isoform X1 [K04498; EC 2.3.1.48]
- SRC (100069870): proto-oncogene tyrosine-protein kinase Src isoform X1 [K05704; EC 2.7.10.2]
- HEG1 (100070351): protein HEG homolog 1 isoform X1 [K24472]
- SNAI1 (100071451): zinc finger protein SNAI1 isoform X2 [K05707]
- WASL (100071546): neural Wiskott-Aldrich syndrome protein [K23612]
- NECTIN3 (100071640): nectin-3 isoform X1 [K06592]
- ROCK2 (100072339): rho-associated protein kinase 2 isoform X1 [K17388; EC 2.7.11.39]
- CTNNA1 (100072548): catenin alpha-1 [K05691]
- TCF7 (100072786): transcription factor 7 isoform X1 [K02620]
- LEF1 (100072938): lymphoid enhancer-binding factor 1 isoform X6 [K04492]
- WAS (100147507): wiskott-Aldrich syndrome protein [K05747]
- MYL2 (100147688): myosin regulatory light chain 2, ventricular/cardiac muscle isoform [K10351]
- FYN (102149085): tyrosine-protein kinase Fyn isoform X1 [K05703; EC 2.7.10.2]
- 111770701: uncharacterized protein LOC111770701 [K23612]
- 111771616: myosin regulatory light chain 12B-like [K12757]
- 111771846: receptor-type tyrosine-protein phosphatase eta-like isoform X1 [K05698; EC 3.1.3.48]
- 111775907: receptor-type tyrosine-protein phosphatase eta-like isoform X1 [K05698; EC 3.1.3.48]

Name of this pathway: Adherens junction - Equus caballus (horse)
KEGG pathway ecb04520
Class: Cellular Processes > Cellular community - eukaryotes

Cell-cell adherens junctions (AJs), the most common type of intercellular adhesions, are important for maintaining tissue architecture and cell polarity and can limit cell movement and proliferation. At AJs, E-cadherin serves as an essential cell adhesion molecules (CAMs). The cytoplasmic tail binds beta-catenin, which in turn binds alpha-catenin. Alpha-catenin is associated with F-actin bundles directly and indirectly. The integrity of the cadherin-catenin complex is negatively regulated by phosphorylation of beta-catenin by receptor tyrosine kinases (RTKs) and cytoplasmic tyrosine kinases (Fer, Fyn, Yes, and Src), which leads to dissociation of the cadherin-catenin complex. Integrity of this complex is positively regulated by beta -catenin phosphorylation by casein kinase II, and dephosphorylation by protein tyrosine phosphatases. Changes in the phosphorylation state of beta-catenin affect cell-cell adhesion, cell migration and the level of signaling beta-catenin. Wnt signaling acts as a positive regulator of beta-catenin by inhibiting beta-catenin degradation, which stabilizes beta-catenin, and causes its accumulation. Cadherin may acts as a negative regulator of signaling beta-catenin as it binds beta-catenin at the cell surface and thereby sequesters it from the nucleus. Nectins also function as CAMs at AJs, but are more highly concentrated at AJs than E-cadherin. Nectins transduce signals through Cdc42 and Rac, which reorganize the actin cytoskeleton, regulate the formation of AJs, and strengthen cell-cell adhesion.

Related pathways:
- MAPK signaling pathway; Cytokine-cytokine receptor interaction; Wnt signaling pathway; TGF-beta signaling pathway; Tight junction; Regulation of actin cytoskeleton

References:
- Nelson WJ and Nusse R. Convergence of Wnt, beta-catenin, and cadherin pathways. Science 303:1483-7 (2004) doi:10.1126/science.1094291
- Potter E et al. The cadherin-catenin system: implications for growth and differentiation of endocrine tissues. Endocr Rev 20:207-39 (1999) doi:10.1210/edrv.20.2.0362
- Beavon IR. The E-cadherin-catenin complex in tumour metastasis: structure, function and regulation. Eur J Cancer 36:1607-20 (2000) doi:10.1016/S0959-8049(00)00158-1
- Reynolds AB and Roczniak-Ferguson A. Emerging roles for p120-catenin in cell adhesion and cancer. Oncogene 23:7947-56 (2004) doi:10.1038/sj.onc.1208161
- Angst BD et al. The cadherin superfamily: diversity in form and function. J Cell Sci 114:629-41 (2001)
- Lilien J et al. Turn-off, drop-out: functional state switching of cadherins. Dev Dyn 224:18-29 (2002) doi:10.1002/dvdy.10087
- Piedra J et al. p120 Catenin-associated Fer and Fyn tyrosine kinases regulate beta-catenin Tyr-142 phosphorylation and beta-catenin-alpha-catenin Interaction. Mol Cell Biol 23:2287-97 (2003) doi:10.1128/MCB.23.7.2287-2297.2003
- Conacci-Sorrell M et al. Autoregulation of E-cadherin expression by cadherin-cadherin interactions: the roles of beta-catenin signaling, Slug, and MAPK. J Cell Biol 163:847-57 (2003) doi:10.1083/jcb.200308162
- Ciruna B and Rossant J. FGF signaling regulates mesoderm cell fate specification and morphogenetic movement at the primitive streak. Dev Cell 1:37-49 (2001) doi:10.1016/S1534-5807(01)00017-X
- Peinado H et al. Transforming growth factor beta-1 induces snail transcription factor in epithelial cell lines: mechanisms for epithelial mesenchymal transitions. J Biol Chem 278:21113-23 (2003) doi:10.1074/jbc.M211304200
- Labbe E et al. Association of Smads with lymphoid enhancer binding factor 1/T cell-specific factor mediates cooperative signaling by the transforming growth factor-beta and wnt pathways. Proc Natl Acad Sci U S A 97:8358-63 (2000) doi:10.1073/pnas.150152697
- Nakanishi H and Takai Y. Roles of nectins in cell adhesion, migration and polarization. Biol Chem 385:885-92 (2004) doi:10.1515/BC.2004.116
- Irie K et al. Roles and modes of action of nectins in cell-cell adhesion. Semin Cell Dev Biol 15:643-56 (2004) doi:10.1016/j.semcdb.2004.09.002
